Organism: Sorghum bicolor. Proteins placed by automatic annotation (unreviewed entries).

Sub-pathway: L-histidine from 5-phospho-alpha-D-ribose 1-diphosphate
Step 1 of 9: ATP phosphoribosyltransferase (EC 2.4.2.17). Genes: SORBI_3002G244500 (A0A1B6QD92)
  1-(5-phospho-beta-D-ribosyl)-ATP + diphosphate = 5-phospho-alpha-D-ribose 1-diphosphate + ATP [RHEA:18473]
Step 3 of 9: phosphoribosyl-AMP cyclohydrolase (EC 3.5.4.19). Genes: SORBI_3008G162100 (A0A1Z5R709)
  1-(5-phospho-beta-D-ribosyl)-5'-AMP + H2O = 1-(5-phospho-beta-D-ribosyl)-5-[(5-phospho-beta-D-ribosylamino)methylideneamino]imidazole-4-carboxamide [RHEA:20049]
Step 3 of 9: phosphoribosyl-AMP cyclohydrolase (EC 3.5.4.19); phosphoribosyl-ATP diphosphatase (EC 3.6.1.31). Genes: SORBI_3003G130600 (C5XH91), SORBI_3008G162100 (C5YRI4)
  1-(5-phospho-beta-D-ribosyl)-5'-AMP + H2O = 1-(5-phospho-beta-D-ribosyl)-5-[(5-phospho-beta-D-ribosylamino)methylideneamino]imidazole-4-carboxamide [RHEA:20049]
  1-(5-phospho-beta-D-ribosyl)-ATP + H2O = 1-(5-phospho-beta-D-ribosyl)-5'-AMP + diphosphate + H(+) [RHEA:22828]
Step 4 of 9: 1-(5-phosphoribosyl)-5-[(5-phosphoribosylamino)methylideneamino]imidazole-4-carboxamide isomerase (EC 5.3.1.16). Genes: SORBI_3001G334100 (C5WWI2), SORBI_3009G130500 (C5YXM8)
  1-(5-phospho-beta-D-ribosyl)-5-[(5-phospho-beta-D-ribosylamino)methylideneamino]imidazole-4-carboxamide = 5-[(5-phospho-1-deoxy-D-ribulos-1-ylimino)methylamino]-1-(5-phospho-beta-D-ribosyl)imidazole-4-carboxamide [RHEA:15469]
Step 5 of 9: imidazole glycerol-phosphate synthase (EC 4.3.2.10); glutaminase (EC 3.5.1.2). Genes: SORBI_3001G432300 (C5WQU1)
  5-[(5-phospho-1-deoxy-D-ribulos-1-ylimino)methylamino]-1-(5-phospho-beta-D-ribosyl)imidazole-4-carboxamide + L-glutamine = D-erythro-1-(imidazol-4-yl)glycerol 3-phosphate + 5-amino-1-(5-phospho-beta-D-ribosyl)imidazole-4-carboxamide + L-glutamate + H(+) [RHEA:24793]
  L-glutamine + H2O = L-glutamate + NH4(+) [RHEA:15889]
Step 6 of 9: imidazoleglycerol-phosphate dehydratase (EC 4.2.1.19). Genes: SORBI_3006G217000 (C5YG33)
  D-erythro-1-(imidazol-4-yl)glycerol 3-phosphate = 3-(imidazol-4-yl)-2-oxopropyl phosphate + H2O [RHEA:11040]
Step 8 of 9: histidinol-phosphatase (EC 3.1.3.15). Genes: SORBI_3003G119900 (C5XGG2)
  L-histidinol phosphate + H2O = L-histidinol + phosphate [RHEA:14465]
Step 9 of 9: histidinol dehydrogenase (EC 1.1.1.23). Genes: SORBI_3001G067300 (A0A1Z5S4K9)
  L-histidinol + 2 NAD(+) + H2O = L-histidine + 2 NADH + 3 H(+) [RHEA:20641]

Not placed at a step:
Other members. Genes: SORBI_3001G067300 (A0A1Z5S4N5)

Pathway: L-histidine biosynthesis (amino-acid biosynthesis) in Sorghum bicolor.
